Glycosylphosphatidylinositol-anchor biosynthesis in Agrococcus jenensis

Class: Glycolipid biosynthesis. Proteins placed by automatic annotation (unreviewed entries).

Other members. Genes: EDD26_2082 (A0A3N2AUQ3)
